A KEGG organism pathway
Organism: Lysinibacillus fusiformis (Prokaryotes > Bacteria > Bacilli > Lysinibacillus)
Projected from a reference pathway through KEGG orthologs, so not all of it need apply to this organism.

## Reactions
* D-Fructose => D-Fructose 6-phosphate. ATP + D-Fructose <=> ADP + D-Fructose 6-phosphate (R00760, EC 2.7.1.4). Catalysed by fructokinase: HR49_23140, HR49_15080.
* D-Fructose 6-phosphate => D-Fructose 1,6-bisphosphate. ATP + D-Fructose 6-phosphate <=> ADP + D-Fructose 1,6-bisphosphate (R00756, EC 2.7.1.11). Catalysed by 6-phosphofructokinase 1: HR49_06385.
* D-Fructose 1,6-bisphosphate => D-Fructose 6-phosphate. D-Fructose 1,6-bisphosphate + H2O <=> D-Fructose 6-phosphate + Orthophosphate (R00762, EC 3.1.3.11). Catalysed by fructose-1,6-bisphosphatase II: glpX (HR49_21100).
* D-Fructose 1,6-bisphosphate <=> D-Glyceraldehyde 3-phosphate. D-Fructose 1,6-bisphosphate <=> Glycerone phosphate + D-Glyceraldehyde 3-phosphate (R01068, EC 4.1.2.13). Catalysed by fructose-bisphosphate aldolase, class II: HR49_21115.
* D-Glyceraldehyde 3-phosphate <=> Glycerone phosphate (R01015, EC 5.3.1.1). Catalysed by triosephosphate isomerase (TIM): tpiA (HR49_04660).
* D-Fructose 1-phosphate <=> Glycerone phosphate + D-Glyceraldehyde (R02568, EC 4.1.2.13). Catalysed by fructose-bisphosphate aldolase, class II: HR49_21115.
* D-Allose 6-phosphate <=> D-Allulose 6-phosphate (R09030, EC 5.3.1.6). Catalysed by ribose 5-phosphate isomerase B: HR49_21015.

Name of this pathway: Fructose and mannose metabolism - Lysinibacillus fusiformis
KEGG pathway lfu00051
Class: Metabolism > Carbohydrate metabolism
